Pentose and glucuronate interconversions in unclassified Clostridiales 5 (metagenomic species pangenome msp_1577)
Subsystem of Gut microbiome atlas model msp_1577, a genome-scale metabolic model of unclassified Clostridiales 5 (metagenomic species pangenome msp_1577). It holds 10 reactions.
The model file names no subsystems; reactions are grouped by the subsystem or pathway that their identifiers have in BiGG, VMH, KEGG or MetaCyc, so a group may be only a fragment of its pathway.

1. ATP:D-ribulose 5-phosphotransferase, EC 2.7.1.16, 2.7.1.47
   ATP + D-Ribulose => ADP + D-Ribulose5-phosphate  (cytosol)

2. 2-Dehydro-3-deoxy-D-gluconate:NAD+ 5-oxidoreductase, EC 1.1.1.125, 1.1.1.127
   NADH + H+ + 2,5-Diketo-3-deoxy-D-gluconate => NAD + 2-keto-3-deoxygluconate  (cytosol)

3. Ribitol:NAD+ 2-oxidoreductase, EC 1.1.1.56
   NADH + H+ + D-Ribulose => NAD + Ribitol  (cytosol)

4. ATP:L-xylulose 5-phosphotransferase, EC 2.7.1.53
   ATP + L-Lyxulose => ADP + L-Xylulose 5-phosphate  (cytosol)

5. ATP:L-rhamnulose 1-phosphotransferase, EC 2.7.1.5
   ATP + L-Lyxulose <=> ADP + L-Xylulose 1-phosphate  (cytosol)

6. L-Xylulose 1-phosphate lactaldehyde-lyase, EC 4.1.2.19
   L-Xylulose 1-phosphate => Glycerone-phosphate + Glycolaldehyde  (cytosol)

7. ATP:L-ribulose 5-phosphotransferase, EC 2.7.1.16
   ATP + L-Ribulose => ADP + L-ribulose-5-phosphate  (cytosol)

8. L-ribulose-5-phosphate 4-epimerase, EC 5.1.3.4
   L-ribulose-5-phosphate <=> D-Xylulose5-phosphate  (cytosol)

9. ATP:3-dehydro-L-gulonate 6-phosphotransferase, EC 2.7.1.53
   ATP + 3-Dehydro-L-gulonate => ADP + 3-keto-L-gulonate-6-phosphate  (cytosol)

10. beta-D-Glucuronoside glucuronosohydrolase, EC 3.2.1.31
   H2O + Glucuronide => Alcohol + Glucuronate  (cytosol)